Pentose and glucuronate interconversion in Microlunatus phosphovorus NM-1

Class: Carbohydrate metabolism. Proteins placed by automatic annotation (unreviewed entries).

Member: glucuronate isomerase (EC 5.3.1.12). Genes: uxaC (MLP_05690, F5XK87)
  D-glucuronate = D-fructuronate [RHEA:13049]
